PGSC0003DMG400010075 targets (part 2 of 4)
Solanum tuberosum, PlantRegMap

Method: promoter scan with the factor's binding motif, no further support

Genes with the motif in their promoter, continued:
PGSC0003DMG400004600, PGSC0003DMG400033042, PGSC0003DMG400017155, PGSC0003DMG400001636, PGSC0003DMG400003816, PGSC0003DMG400040066, PGSC0003DMG400025271, PGSC0003DMG400021427, PGSC0003DMG400031737, PGSC0003DMG400024892, PGSC0003DMG400035191, PGSC0003DMG400044308, PGSC0003DMG400015584, PGSC0003DMG400018516, PGSC0003DMG400000917, PGSC0003DMG400010509, PGSC0003DMG400006355, PGSC0003DMG400011322, PGSC0003DMG400022626, PGSC0003DMG400010050, PGSC0003DMG400016462, PGSC0003DMG400025471, PGSC0003DMG400005500, PGSC0003DMG401002421, PGSC0003DMG400025520,
PGSC0003DMG400023564, F3H, PGSC0003DMG400002489, PGSC0003DMG400008497, PGSC0003DMG402021616, PGSC0003DMG402006926, PGSC0003DMG400008073, PGSC0003DMG400046172, PGSC0003DMG400019632, PGSC0003DMG400024616, PGSC0003DMG400007047, PGSC0003DMG402020463, PGSC0003DMG400004037, PGSC0003DMG400043740, PGSC0003DMG400030946, PGSC0003DMG400017212, PGSC0003DMG400008993, PGSC0003DMG400014725, PGSC0003DMG400021855, PGSC0003DMG402006332, PGSC0003DMG400011086, PGSC0003DMG400015925, PGSC0003DMG400008848, PGSC0003DMG400042006, PGSC0003DMG400029951,
PGSC0003DMG400037614, PGSC0003DMG400005124, PGSC0003DMG400043941, PGSC0003DMG401006926, PGSC0003DMG400019029, PGSC0003DMG400044037, PGSC0003DMG400014892, PGSC0003DMG400001349, PGSC0003DMG400002946, PGSC0003DMG400010891, PGSC0003DMG400024814, PGSC0003DMG400020586, PGSC0003DMG401004578, PGSC0003DMG400046850, PGSC0003DMG400046865, PGSC0003DMG400001077, PGSC0003DMG400040452, PGSC0003DMG400002036, PGSC0003DMG400000331, PGSC0003DMG400028488, PGSC0003DMG400040582, PGSC0003DMG400027507, PGSC0003DMG400015833, PGSC0003DMG400002687, PGSC0003DMG400019454,
PGSC0003DMG400026593, PGSC0003DMG400038055, PGSC0003DMG400023024, PGSC0003DMG400021936, PGSC0003DMG400002046, PGSC0003DMG400003985, PGSC0003DMG400000431, PGSC0003DMG400003921, PGSC0003DMG400022063, PGSC0003DMG400026852, 35G, PGSC0003DMG400043943, PGSC0003DMG400015473, PGSC0003DMG400022170, PGSC0003DMG400035680, PGSC0003DMG400001105, PGSC0003DMG400027374, PGSC0003DMG400032572, PGSC0003DMG400010802, PGSC0003DMG400031067, PGSC0003DMG400014268, PGSC0003DMG400005939, PGSC0003DMG402019239, PGSC0003DMG400040643, PGSC0003DMG400024777,
PGSC0003DMG400001843, PGSC0003DMG400021243, PGSC0003DMG400017621, PGSC0003DMG400002826, PGSC0003DMG400012703, PGSC0003DMG400000513, PGSC0003DMG400028830, PGSC0003DMG400002015, PGSC0003DMG400000229, PGSC0003DMG400011568, PGSC0003DMG400021416, PGSC0003DMG400002233, PGSC0003DMG400002515, PGSC0003DMG400023949, PGSC0003DMG402029299, PGSC0003DMG400002504, PGSC0003DMG400010141, PGSC0003DMG400010518, PGSC0003DMG400018957, PGSC0003DMG400046797, PGSC0003DMG400004893, PGSC0003DMG402028595, PGSC0003DMG400025042, PGSC0003DMG400026261, PGSC0003DMG400024721,
PGSC0003DMG402004120, PGSC0003DMG400012659, PGSC0003DMG400008266, PGSC0003DMG400007634, PGSC0003DMG400035379, PGSC0003DMG400019819, PGSC0003DMG400023877, PGSC0003DMG400034371, PGSC0003DMG400029006, PGSC0003DMG400021150, PGSC0003DMG400025560, PGSC0003DMG400022407, PGSC0003DMG400023404, PGSC0003DMG400044295, PGSC0003DMG400003525, PGSC0003DMG400019241, PGSC0003DMG400002631, PGSC0003DMG400001887, PGSC0003DMG400003077, PGSC0003DMG400001398, PGSC0003DMG400047183, PGSC0003DMG400012589, PGSC0003DMG401025764, PGSC0003DMG400012663, PGSC0003DMG400042009,
PGSC0003DMG400025281, PGSC0003DMG400026502, PGSC0003DMG400007163, PGSC0003DMG400015444, PGSC0003DMG400027384, PGSC0003DMG400017485, PGSC0003DMG400023891, PGSC0003DMG400001191, PGSC0003DMG400035811, PGSC0003DMG400001454, PGSC0003DMG400026510, PGSC0003DMG400030414, PGSC0003DMG400016497, PGSC0003DMG400016409, PGSC0003DMG400029972, PGSC0003DMG400005659, PGSC0003DMG402016545, PGSC0003DMG400040921, PGSC0003DMG400010174, PGSC0003DMG401019533, PGSC0003DMG400032180, PGSC0003DMG400008107, PGSC0003DMG400045296, PGSC0003DMG400028138, PGSC0003DMG400015369,
PGSC0003DMG400019494, PGSC0003DMG400014679, PGSC0003DMG400004413, PGSC0003DMG400003746, PGSC0003DMG400009036, PGSC0003DMG400016505, PGSC0003DMG400035940, PGSC0003DMG400042901, PGSC0003DMG400014905, PGSC0003DMG400041788, PGSC0003DMG400021458, PGSC0003DMG400010858, PGSC0003DMG400004649, PGSC0003DMG400012168, PGSC0003DMG400010766, PGSC0003DMG400009556, PGSC0003DMG400010570, PGSC0003DMG401030621, PGSC0003DMG400012450, PGSC0003DMG400004668, PGSC0003DMG400016291, PGSC0003DMG400036835, PGSC0003DMG400030443, PGSC0003DMG400033077, PGSC0003DMG400005748,
PGSC0003DMG400027734, PMDR1, PGSC0003DMG400020576, PGSC0003DMG400009957, PGSC0003DMG400026717, PGSC0003DMG400043904, PGSC0003DMG400030579, PGSC0003DMG400021553, PGSC0003DMG400036549, PGSC0003DMG400038270, PGSC0003DMG400011104, PGSC0003DMG400021435, PGSC0003DMG400045411, PGSC0003DMG400021726, PGSC0003DMG401031260, PGSC0003DMG400002853, PGSC0003DMG400039084, PGSC0003DMG401008964, PGSC0003DMG400001621, PGSC0003DMG400017594, PGSC0003DMG400023193, PGSC0003DMG400016861, PGSC0003DMG400035017, PGSC0003DMG400030533, PGSC0003DMG400007793,
PGSC0003DMG400026295, PGSC0003DMG400019273, PGSC0003DMG400012648, PGSC0003DMG400032148, PGSC0003DMG400002614, PGSC0003DMG400018180, PGSC0003DMG400039632, PGSC0003DMG400000466, PGSC0003DMG400016338, PGSC0003DMG402016602, PGSC0003DMG400012635, PGSC0003DMG401009997, PGSC0003DMG401018597, PGSC0003DMG400036353, PGSC0003DMG401007845, PGSC0003DMG400009098, PGSC0003DMG400016000, PGSC0003DMG400024265, PGSC0003DMG400014445, PGSC0003DMG400020377, PGSC0003DMG402000463, PGSC0003DMG400008931, PGSC0003DMG400006748, PR-5/319, PGSC0003DMG400041463,
PGSC0003DMG400010460, PGSC0003DMG400045695, PGSC0003DMG400040801, PGSC0003DMG400014219, PGSC0003DMG400003842, PGSC0003DMG400011033, PGSC0003DMG400006168, PGSC0003DMG400002215, PGSC0003DMG400037226, PGSC0003DMG400020530, PGSC0003DMG400021545, PGSC0003DMG400025835, PGSC0003DMG400015654, PGSC0003DMG400047232, PGSC0003DMG400030564, PGSC0003DMG400039856, PGSC0003DMG400023574, PGSC0003DMG400035731, PGSC0003DMG400002751, PGSC0003DMG400017181, PGSC0003DMG400018103, PGSC0003DMG400041281, PGSC0003DMG401018787, PGSC0003DMG400039187, PGSC0003DMG400005408,
PGSC0003DMG400009743, PGSC0003DMG400029839, PGSC0003DMG400025170, PGSC0003DMG402010654, PGSC0003DMG400009893, PGSC0003DMG400030509, PGSC0003DMG400028635, PGSC0003DMG400011580, PGSC0003DMG400034441, PGSC0003DMG400011048, PGSC0003DMG400021456, PGSC0003DMG400002255, PGSC0003DMG400014100, PGSC0003DMG400008052, PGSC0003DMG400001591, PGSC0003DMG400033584, PGSC0003DMG400017334, PGSC0003DMG400036015, PGSC0003DMG400009754, PGSC0003DMG400042457, PGSC0003DMG400023607, PGSC0003DMG401011559, PGSC0003DMG400013576, PGSC0003DMG400011178, PGSC0003DMG400033642,
PGSC0003DMG400031332, PGSC0003DMG400010842, PGSC0003DMG400030472, PGSC0003DMG400011132, PGSC0003DMG400022061, PGSC0003DMG400032223, PGSC0003DMG400028436, PGSC0003DMG400018415, PGSC0003DMG401002548, PGSC0003DMG400040232, PGSC0003DMG400011527, PGSC0003DMG400008212, PGSC0003DMG400023897, PGSC0003DMG400003226, PGSC0003DMG400024260, PGSC0003DMG400020561, PGSC0003DMG400038468, PGSC0003DMG400005828, PGSC0003DMG400026050, PGSC0003DMG400005774, PGSC0003DMG401011155, PGSC0003DMG400037544, PGSC0003DMG400040562, PGSC0003DMG400025784, PGSC0003DMG400018260,
PGSC0003DMG400042698, PGSC0003DMG400020892, PGSC0003DMG400045983, PGSC0003DMG400011444, PGSC0003DMG400011393, PGSC0003DMG400009507, PGSC0003DMG403020840, PGSC0003DMG400006434, PGSC0003DMG400038263, PGSC0003DMG400038426, PGSC0003DMG400025804, PGSC0003DMG400014212, PGSC0003DMG400026426, PGSC0003DMG400019509, PGSC0003DMG400006941, PGSC0003DMG400007571, PGSC0003DMG400019661, PGSC0003DMG402033880, PGSC0003DMG400004328, PGSC0003DMG400043977, PGSC0003DMG400019972, PGSC0003DMG401030235, PGSC0003DMG400027918, PGSC0003DMG400000399, PGSC0003DMG400023777,
PGSC0003DMG400019274, PGSC0003DMG400015890, PGSC0003DMG400038194, PGSC0003DMG400027401, PGSC0003DMG400011177, PGSC0003DMG401004242, PGSC0003DMG401028683, PGSC0003DMG400035280, PGSC0003DMG400036456, PGSC0003DMG400007996, PGSC0003DMG400045713, PGSC0003DMG402007628, FLS, PGSC0003DMG400011531, PGSC0003DMG400001465, PGSC0003DMG400042744, PGSC0003DMG400008327, PGSC0003DMG400013895, PGSC0003DMG400008364, PGSC0003DMG400010134, PGSC0003DMG400000643, PGSC0003DMG400040328, PGSC0003DMG400007431, PGSC0003DMG400027195, PGSC0003DMG402007428,
PGSC0003DMG400008782, PGSC0003DMG400001999, PGSC0003DMG400009477, PGSC0003DMG400009111, PGSC0003DMG400007442, PGSC0003DMG400027151, PGSC0003DMG400045157, PGSC0003DMG400027699, PGSC0003DMG400024397, PGSC0003DMG400031057, PGSC0003DMG400030918, PGSC0003DMG400015832, PGSC0003DMG402027023, PGSC0003DMG400037036, PGSC0003DMG400023520, PGSC0003DMG400025664, PGSC0003DMG400029087, PGSC0003DMG400006108, PGSC0003DMG400007144, PGSC0003DMG400040265, PGSC0003DMG400031284, PGSC0003DMG400011541, PGSC0003DMG401012192, PGSC0003DMG400036587, PGSC0003DMG400046473,
PGSC0003DMG400040757, PGSC0003DMG400016523, PGSC0003DMG400028032, PGSC0003DMG400019253, PGSC0003DMG400031185, PGSC0003DMG400036592, PGSC0003DMG400001709, PGSC0003DMG400010377, PGSC0003DMG400004658, PGSC0003DMG400014843, PGSC0003DMG400021455, PGSC0003DMG400018718, PGSC0003DMG400032794, PGSC0003DMG400018191, PGSC0003DMG401001235, PGSC0003DMG400003339, PGSC0003DMG400000518, PGSC0003DMG400015664, PGSC0003DMG400041228, PGSC0003DMG400019448, PGSC0003DMG400023218, PGSC0003DMG402016322, PGSC0003DMG400042641, PGSC0003DMG400000544, PGSC0003DMG400035092,
PGSC0003DMG401006783, AMYA1, PGSC0003DMG400016237, PGSC0003DMG400000995, PGSC0003DMG400005611, PGSC0003DMG400016135, PGSC0003DMG400009277, PGSC0003DMG400003214, PGSC0003DMG401019860, PGSC0003DMG402003185, PGSC0003DMG400020330, PGSC0003DMG400019134, PGSC0003DMG400001217, PGSC0003DMG400001616, PGSC0003DMG400006790, PGSC0003DMG400028924, PGSC0003DMG400019584, PGSC0003DMG400029339, PGSC0003DMG400029506, PGSC0003DMG400000707, PGSC0003DMG400043185, PGSC0003DMG400005865, PGSC0003DMG400044708, PGSC0003DMG400029472, PGSC0003DMG400039326,
PGSC0003DMG400018440, PGSC0003DMG400005407, PGSC0003DMG400003800, PGSC0003DMG404013246, PGSC0003DMG400030912, PGSC0003DMG400004150, PGSC0003DMG400016896, PGSC0003DMG400018054, PGSC0003DMG400014823, PGSC0003DMG400006617, PGSC0003DMG400016181, PGSC0003DMG400009131, PGSC0003DMG400022254, PGSC0003DMG400027566, PGSC0003DMG400037809, PGSC0003DMG400030675, PGSC0003DMG400028272, PGSC0003DMG400003052, PGSC0003DMG400000810, PGSC0003DMG400023006, PGSC0003DMG400024965, PGSC0003DMG400015197, PGSC0003DMG400041378, PGSC0003DMG401018552, PGSC0003DMG400008157,
PGSC0003DMG400036750, PGSC0003DMG400041066, PGSC0003DMG400001060, PGSC0003DMG400028700, PGSC0003DMG400002390, PGSC0003DMG400005418, PGSC0003DMG400000791, PGSC0003DMG400009382, PGSC0003DMG401005733, PGSC0003DMG401013639, PGSC0003DMG400001369, PGSC0003DMG402029307, PGSC0003DMG400012169, PGSC0003DMG400020124, PGSC0003DMG400027797, PGSC0003DMG400035409, PGSC0003DMG400018503, PGSC0003DMG400013653, PGSC0003DMG400002547, PGSC0003DMG400004041, PGSC0003DMG400016643, PGSC0003DMG400023012, PGSC0003DMG402003705, PGSC0003DMG400027034, PGSC0003DMG400015458,
PGSC0003DMG400040141, PGSC0003DMG400029136, PGSC0003DMG400021636, PGSC0003DMG400040013, PGSC0003DMG401025925, PGSC0003DMG400032792, PGSC0003DMG400027046, PGSC0003DMG402018777, PGSC0003DMG400008285, PGSC0003DMG400011030, PGSC0003DMG401000515, PGSC0003DMG400044492, PGSC0003DMG400029478, PGSC0003DMG400014713, PGSC0003DMG400009420, PGSC0003DMG400003736, PGSC0003DMG400009513, PGSC0003DMG400030975, PGSC0003DMG400014066, PGSC0003DMG400008326, PGSC0003DMG400039423, PGSC0003DMG400042386, PGSC0003DMG400035545, PGSC0003DMG400021562, PGSC0003DMG400041191,
PGSC0003DMG400039483, PGSC0003DMG400024617, PGSC0003DMG400038520, PGSC0003DMG402015867, PGSC0003DMG400018775, PGSC0003DMG400008617, PGSC0003DMG400009616, PGSC0003DMG400031814, PGSC0003DMG400031109, PGSC0003DMG400023668, PGSC0003DMG400008868, PGSC0003DMG400034984, PGSC0003DMG400028011, PGSC0003DMG400002913, PGSC0003DMG400022302, PGSC0003DMG400001853, PGSC0003DMG400046924, PGSC0003DMG400028335, PGSC0003DMG400007820, PGSC0003DMG400045426, PGSC0003DMG402004220, PGSC0003DMG400037946, PGSC0003DMG400027696, PGSC0003DMG401024480, PGSC0003DMG400007123,
PGSC0003DMG400047306, PGSC0003DMG400026617, PGSC0003DMG400015445, PGSC0003DMG400001188, PGSC0003DMG402001693, PGSC0003DMG401014864, PGSC0003DMG400018413, PGSC0003DMG402002393, PGSC0003DMG400035285, PGSC0003DMG400018701, PGSC0003DMG400001253, PGSC0003DMG400015316, PGSC0003DMG400028783, PGSC0003DMG400018980, PGSC0003DMG400031110, PGSC0003DMG400017446, PGSC0003DMG401017416, PGSC0003DMG400001292, PGSC0003DMG400020562, PGSC0003DMG400012273, PGSC0003DMG400006363, PGSC0003DMG400003516, PGSC0003DMG400003013, PGSC0003DMG400014551, PGSC0003DMG401029142,
PGSC0003DMG400045275, PGSC0003DMG400000132, PGSC0003DMG400003862, PGSC0003DMG400021279, PGSC0003DMG403022167, PGSC0003DMG401017205, PGSC0003DMG400006711, PGSC0003DMG400004876, PGSC0003DMG400040039, PGSC0003DMG400006365, PGSC0003DMG400042149, PGSC0003DMG401016926, PGSC0003DMG400014824, PGSC0003DMG400020649, PGSC0003DMG400024881, PGSC0003DMG400023435, PGSC0003DMG400009079, PGSC0003DMG403031436, PGSC0003DMG400039398, PGSC0003DMG400001802, PGSC0003DMG400012767, PGSC0003DMG400025901, PGSC0003DMG400007307, PGSC0003DMG400018830, PGSC0003DMG400029844,
PGSC0003DMG400014402, PGSC0003DMG400014281, PGSC0003DMG400006140, PGSC0003DMG400026599, PGSC0003DMG400000456, PGSC0003DMG402012965, PGSC0003DMG400024193, PGSC0003DMG400024781, PGSC0003DMG400002141, PGSC0003DMG400034812, PGSC0003DMG400002830, PGSC0003DMG400026087, PGSC0003DMG401018643, PGSC0003DMG400012308, PGSC0003DMG400041484, PGSC0003DMG400006903, PGSC0003DMG400041424, PGSC0003DMG402002635, PGSC0003DMG400000156, PGSC0003DMG400022714, PGSC0003DMG400024632, PGSC0003DMG400004970, PGSC0003DMG400014939, PGSC0003DMG400002630, PGSC0003DMG400006493,
PGSC0003DMG400019321, PGSC0003DMG400035193, PGSC0003DMG400023582, PGSC0003DMG400008021, PGSC0003DMG400011529, PGSC0003DMG400008601, PGSC0003DMG400043613, PGSC0003DMG400032210, PGSC0003DMG400016235, PGSC0003DMG400040008, PGSC0003DMG400026547, PGSC0003DMG400027333, PGSC0003DMG400029708, PGSC0003DMG400025061, PGSC0003DMG401009485, PGSC0003DMG400026744, PGSC0003DMG400021552, PGSC0003DMG400020720, PGSC0003DMG400013337, PGSC0003DMG400012457, PGSC0003DMG400004303, PGSC0003DMG400007898, PGSC0003DMG400019949, PGSC0003DMG400006624, PGSC0003DMG400009890,
PGSC0003DMG400025400, PGSC0003DMG400025420, PGSC0003DMG400038026, PGSC0003DMG400021530, PGSC0003DMG402027437, PGSC0003DMG400039078, PGSC0003DMG400028740, PGSC0003DMG400010706, PGSC0003DMG400028708, PGSC0003DMG400010765, PGSC0003DMG400028501, PGSC0003DMG400019971, PGSC0003DMG400018163, PGSC0003DMG400033693, PGSC0003DMG400025888, PGSC0003DMG400002042, PGSC0003DMG403028300, PGSC0003DMG400039682, PGSC0003DMG400017397, PGSC0003DMG400000239, PGSC0003DMG401017989, PGSC0003DMG400028135, PGSC0003DMG400018307, PGSC0003DMG400024527, PGSC0003DMG400011246,
PGSC0003DMG400024852, PGSC0003DMG400038034, PGSC0003DMG400021696, PGSC0003DMG400012652, PGSC0003DMG400009386, PGSC0003DMG400024689, PGSC0003DMG400046434, PGSC0003DMG400018772, PGSC0003DMG400021861, PGSC0003DMG400017374, PGSC0003DMG401021841, PGSC0003DMG400000218, PGSC0003DMG400013515, PGSC0003DMG400024006, PGSC0003DMG400029323, PGSC0003DMG400016842, PGSC0003DMG400009145, PGSC0003DMG400030314, PGSC0003DMG400000941, PGSC0003DMG400031422, PGSC0003DMG400009976, PGSC0003DMG400023432, PGSC0003DMG400005947, PGSC0003DMG402006195, PGSC0003DMG400020629,
PGSC0003DMG400025190, PGSC0003DMG401014675, PGSC0003DMG401010991, PGSC0003DMG400001819, PGSC0003DMG400026941, PGSC0003DMG400036484, PGSC0003DMG400038037, PGSC0003DMG400006835, PGSC0003DMG400009281, PGSC0003DMG400045985, PGSC0003DMG400021214, PGSC0003DMG400044976, PGSC0003DMG400004790, PGSC0003DMG400007900, PGSC0003DMG402014396, PGSC0003DMG401024691, PGSC0003DMG400037458, PGSC0003DMG400007706, PGSC0003DMG400042736, PGSC0003DMG400001119, PGSC0003DMG400007642, PGSC0003DMG402014189, PGSC0003DMG400040386, PGSC0003DMG400000395, PGSC0003DMG400047249,
PGSC0003DMG400033135, PGSC0003DMG400010933, PGSC0003DMG400025885, PGSC0003DMG400023597, PGSC0003DMG400030684, PGSC0003DMG401010803, PGSC0003DMG402011550, PGSC0003DMG400030355, PGSC0003DMG400010222, PGSC0003DMG400013736, PGSC0003DMG400003194, PGSC0003DMG400011378, PGSC0003DMG400037880, PGSC0003DMG400017401, PGSC0003DMG402000018, PGSC0003DMG400034740, PGSC0003DMG400041648, PGSC0003DMG401028313, PGSC0003DMG401020581, PGSC0003DMG400014629, PGSC0003DMG400000087, PGSC0003DMG400015456, PGSC0003DMG400010454, PGSC0003DMG400013903, PGSC0003DMG400040507,
PGSC0003DMG400019537, PGSC0003DMG400023636, PGSC0003DMG400015761, PGSC0003DMG400028358, PGSC0003DMG400027136, PGSC0003DMG400043674, PGSC0003DMG400028480, PGSC0003DMG401016557, PGSC0003DMG400028273, PGSC0003DMG400028308, PGSC0003DMG400035057, PGSC0003DMG400017898, PGSC0003DMG402013020, PGSC0003DMG402024742, PGSC0003DMG400013889, PGSC0003DMG403001309, PGSC0003DMG400013475, PGSC0003DMG400024827, PGSC0003DMG400018361, PGSC0003DMG400016376, PGSC0003DMG400027448, PGSC0003DMG400010815, PGSC0003DMG400012913, PGSC0003DMG400016943, PGSC0003DMG400022657,
PGSC0003DMG400001370, PGSC0003DMG400021346, PGSC0003DMG400023803, PGSC0003DMG400004298, PGSC0003DMG400037029, PGSC0003DMG400022345, PGSC0003DMG400008833, PGSC0003DMG401023336, PGSC0003DMG400001600, PGSC0003DMG400026170, PGSC0003DMG401018450, PGSC0003DMG400025781, PGSC0003DMG400024047, PGSC0003DMG400016799, PGSC0003DMG400018431, StLTSR, PGSC0003DMG400012064, PGSC0003DMG400006594, PGSC0003DMG400002241, PGSC0003DMG401009161, PGSC0003DMG402016772, PGSC0003DMG400006403, PGSC0003DMG400017276, PGSC0003DMG400025036, PGSC0003DMG400024976,
PGSC0003DMG400005486, PGSC0003DMG400017020, PGSC0003DMG400023715, PGSC0003DMG400019697, PGSC0003DMG400030528, PGSC0003DMG400047041, PGSC0003DMG401007392, PGSC0003DMG400003850, PGSC0003DMG400000565, PGSC0003DMG400009324, PGSC0003DMG400023892, PGSC0003DMG400016627, PGSC0003DMG400027211, PGSC0003DMG400027803, PGSC0003DMG400013455, PGSC0003DMG400026106, PGSC0003DMG400018228, PGSC0003DMG402000497, PGSC0003DMG400046718, PGSC0003DMG400034640, PGSC0003DMG400004607, PGSC0003DMG400020333, PGSC0003DMG400013085, PGSC0003DMG400021100, PGSC0003DMG400024588,
PGSC0003DMG401022041, PGSC0003DMG400015127, PGSC0003DMG400001969, PGSC0003DMG400025525, PGSC0003DMG400003938, PGSC0003DMG400009537, PGSC0003DMG400029835, PGSC0003DMG400044925, PGSC0003DMG400014499, PGSC0003DMG400022221, PGSC0003DMG400021376, PGSC0003DMG400009381, PGSC0003DMG400011664, PGSC0003DMG400024217, PGSC0003DMG400020885, PGSC0003DMG400023706, PGSC0003DMG400034683, PGSC0003DMG400016047, PGSC0003DMG400014822, PGSC0003DMG400046036, PGSC0003DMG400035097, PGSC0003DMG400025065, PGSC0003DMG400013036, PGSC0003DMG400011785, PGSC0003DMG400009126,
PGSC0003DMG400042542, PGSC0003DMG400025030, PGSC0003DMG400019912, PGSC0003DMG400008697, PGSC0003DMG400004070, PGSC0003DMG400003248, PGSC0003DMG400010725, PGSC0003DMG400001773, PGSC0003DMG400003747, PGSC0003DMG400014581, PGSC0003DMG402000617, PGSC0003DMG400010728, PGSC0003DMG400024061, PGSC0003DMG400000792, PGSC0003DMG400045053, PGSC0003DMG400028124, PGSC0003DMG400019963, PGSC0003DMG400010653, PGSC0003DMG400005572, PGSC0003DMG400028587, PGSC0003DMG400030500, PGSC0003DMG400014221, PGSC0003DMG400003293, PGSC0003DMG400002842, PGSC0003DMG400005893,
PGSC0003DMG400035254, PGSC0003DMG400001067, PGSC0003DMG400024069, PGSC0003DMG400006243, PGSC0003DMG400010995, PGSC0003DMG400000887, PGSC0003DMG400019135, PGSC0003DMG400031000, PGSC0003DMG400015378, PGSC0003DMG400020489, PGSC0003DMG400000994, PGSC0003DMG400016189, PGSC0003DMG401005938, PGSC0003DMG400015969, PGSC0003DMG400012513, PGSC0003DMG400038845, PGSC0003DMG400002527, PGSC0003DMG400022633, PGSC0003DMG400042780, PGSC0003DMG400019629, PGSC0003DMG402009214, PGSC0003DMG400032265, PGSC0003DMG400005213, PGSC0003DMG400019766, PGSC0003DMG401001494,
PGSC0003DMG401022285, PGSC0003DMG400026287, PGSC0003DMG400029815, PGSC0003DMG400011070, PGSC0003DMG400024796, PGSC0003DMG400024573, PGSC0003DMG400020807, PGSC0003DMG400025244, PGSC0003DMG402005133, PGSC0003DMG400025663, PGSC0003DMG400005918, PGSC0003DMG400030418, PGSC0003DMG400021558, PGSC0003DMG400014380, PGSC0003DMG400047035, PGSC0003DMG400038357, PGSC0003DMG400030457, PGSC0003DMG400016185, PGSC0003DMG400008163, PGSC0003DMG400026014, PGSC0003DMG400028065, PGSC0003DMG401023186, PGSC0003DMG402005674, PGSC0003DMG400041848, PGSC0003DMG403017205,
PGSC0003DMG400018120, PGSC0003DMG400009458, PGSC0003DMG402018740, PGSC0003DMG400037779, PGSC0003DMG400000016, PGSC0003DMG400000670, PGSC0003DMG400018467, PGSC0003DMG400010819, PGSC0003DMG400014710, PGSC0003DMG400041308, PGSC0003DMG400039594, PGSC0003DMG400028241, PGSC0003DMG400034599, PGSC0003DMG400000734, PGSC0003DMG401007138, PGSC0003DMG400004098, PGSC0003DMG400008951, PGSC0003DMG400037258, PGSC0003DMG401004603, PGSC0003DMG400030171, PGSC0003DMG400004881, PGSC0003DMG400018429, PGSC0003DMG401029299, PGSC0003DMG400045279, PGSC0003DMG400006267,
PGSC0003DMG400010224, PGSC0003DMG400036069, PGSC0003DMG400045817, PGSC0003DMG400011296, PGSC0003DMG400009005, PGSC0003DMG400045650, PGSC0003DMG400002499, PGSC0003DMG400026427, PGSC0003DMG400014061, PGSC0003DMG400045739, PGSC0003DMG400042019, PGSC0003DMG400020466, PGSC0003DMG400006482, PGSC0003DMG400014125, PGSC0003DMG400043453, PGSC0003DMG400030808, PGSC0003DMG400035559, PGSC0003DMG400013326, PGSC0003DMG400024152, PGSC0003DMG400041435, PGSC0003DMG400011545, PGSC0003DMG400022656, PGSC0003DMG400037031, PGSC0003DMG400038585, PGSC0003DMG401000117,
PGSC0003DMG402019957, PGSC0003DMG402009270, PGSC0003DMG402027896, PGSC0003DMG400030947, PGSC0003DMG400008744, PGSC0003DMG400006303, PGSC0003DMG400013421, PGSC0003DMG400023684, PGSC0003DMG400000879, PGSC0003DMG400007807, PGSC0003DMG400005170, PGSC0003DMG400024326, PGSC0003DMG400012225, PGSC0003DMG400019289, PGSC0003DMG400022427, PGSC0003DMG400012026, PGSC0003DMG400026928, PGSC0003DMG400022488, PGSC0003DMG400014485, PGSC0003DMG400017807, PGSC0003DMG400045493, PGSC0003DMG400044306, PGSC0003DMG400023196, PGSC0003DMG400043652, PGSC0003DMG400039520,
PGSC0003DMG400011729, PGSC0003DMG400020370, PGSC0003DMG400037587, PGSC0003DMG400016405, PGSC0003DMG400002204, PGSC0003DMG400013331, PGSC0003DMG400044906, PGSC0003DMG400039124, PGSC0003DMG400043929, PGSC0003DMG400027149, PGSC0003DMG400046497, PGSC0003DMG400010093, PGSC0003DMG400027056, PGSC0003DMG400039484, PGSC0003DMG400027877, PGSC0003DMG400026477, PGSC0003DMG400040274, PGSC0003DMG400012697, PGSC0003DMG400014286, PGSC0003DMG400012528, PGSC0003DMG400044979, PGSC0003DMG400018819, PGSC0003DMG402010883, PGSC0003DMG400043628, PGSC0003DMG400017749,
PGSC0003DMG400037009, PGSC0003DMG400028285, PGSC0003DMG400042462, PGSC0003DMG400019536, PGSC0003DMG400010444, PGSC0003DMG401016766, PGSC0003DMG400000453, PGSC0003DMG400040838, PGSC0003DMG400021880, PGSC0003DMG400008690, PGSC0003DMG400041673, PGSC0003DMG400014007, PGSC0003DMG400015866, PGSC0003DMG400047050, PGSC0003DMG400021698, PGSC0003DMG400024028, PGSC0003DMG400030324, PGSC0003DMG400030363, PGSC0003DMG401027687, PGSC0003DMG400003186, PGSC0003DMG400019285, PGSC0003DMG400011039, PGSC0003DMG400005670, PGSC0003DMG400013700, PGSC0003DMG400022827,
PGSC0003DMG401021149, PGSC0003DMG400004795, PGSC0003DMG400043419, PGSC0003DMG400046897, PGSC0003DMG400026251, PGSC0003DMG400003296, PGSC0003DMG400007146, PGSC0003DMG400018838, PGSC0003DMG400034686, PGSC0003DMG400020360, PGSC0003DMG400015797, PGSC0003DMG400006132, PGSC0003DMG400028159, PGSC0003DMG400011103, PGSC0003DMG400017836, PGSC0003DMG400020597, PGSC0003DMG400028896, PGSC0003DMG400001299, PGSC0003DMG400030660, PGSC0003DMG401006052, PGSC0003DMG400006530, PGSC0003DMG400036263, PGSC0003DMG401002659, PGSC0003DMG400031518, PGSC0003DMG400030672,
PGSC0003DMG400018613, PGSC0003DMG400021674, PGSC0003DMG400024523, PGSC0003DMG400034905, PGSC0003DMG400019907, PGSC0003DMG400024782, PGSC0003DMG400019737, PGSC0003DMG401000020, PGSC0003DMG400009025, PGSC0003DMG400023652, PGSC0003DMG400044489, PGSC0003DMG400021128, PGSC0003DMG400003927, PGSC0003DMG400036307, PGSC0003DMG400030462, PGSC0003DMG401028522, PGSC0003DMG400041375, PGSC0003DMG400023762, PGSC0003DMG400002741, PGSC0003DMG401032194, PGSC0003DMG400043344, PGSC0003DMG400017209, PGSC0003DMG400029545, PGSC0003DMG400014246, PGSC0003DMG400036907,
PGSC0003DMG400020812, PGSC0003DMG400046150, PGSC0003DMG400009125, PGSC0003DMG400019574, PGSC0003DMG400006486, PGSC0003DMG400024229, PGSC0003DMG400019879, PGSC0003DMG400044826, PGSC0003DMG400007040, PGSC0003DMG401023630, PGSC0003DMG400007545, PGSC0003DMG400026828, PGSC0003DMG400014417, PGSC0003DMG400020604, PGSC0003DMG400007358, PGSC0003DMG400029770, PGSC0003DMG400023864, PGSC0003DMG400044843, PGSC0003DMG400044968, PGSC0003DMG400017591, PGSC0003DMG400021520, PGSC0003DMG400012763, PGSC0003DMG401001013, PGSC0003DMG400012337, PGSC0003DMG400012948,
PGSC0003DMG400040979, PGSC0003DMG400017488, PGSC0003DMG400021797, PGSC0003DMG400018238, PGSC0003DMG400029427, PGSC0003DMG400040411, PGSC0003DMG400027059, PGSC0003DMG400000564, PGSC0003DMG400037559, PGSC0003DMG400024278, PGSC0003DMG400032519, PGSC0003DMG400042265, PGSC0003DMG400030851, PGSC0003DMG400029308, PGSC0003DMG400013587, PGSC0003DMG400022507, PGSC0003DMG400045532, PGSC0003DMG400006959, PGSC0003DMG400018314, PGSC0003DMG400010223, PGSC0003DMG400020251, PGSC0003DMG400011168, PGSC0003DMG400038931, PGSC0003DMG400025799, PGSC0003DMG400043280,
PGSC0003DMG402026940, PGSC0003DMG400018543, PGSC0003DMG402010991, PGSC0003DMG400013757, PGSC0003DMG400027966, PGSC0003DMG400003630, PGSC0003DMG400026512, PGSC0003DMG402026974, BBX8, PGSC0003DMG400006362, PGSC0003DMG400035837, PGSC0003DMG400039209, PGSC0003DMG400012136, PGSC0003DMG400016143, PGSC0003DMG401018218, PGSC0003DMG400031102, PGSC0003DMG400006207, PGSC0003DMG400035255, PGSC0003DMG400046448, PGSC0003DMG400003245, PGSC0003DMG400032231, PGSC0003DMG400019810, PGSC0003DMG400010417, PGSC0003DMG400013484, PGSC0003DMG400031261
